Organism: Lysobacter spongiicola DSM 21749. Proteins placed by automatic annotation (unreviewed entries).

Member: dTDP-4-dehydrorhamnose 3,5-epimerase (EC 5.1.3.13). Genes: SAMN02745674_02438 (A0A1T4RX59)
  dTDP-4-dehydro-6-deoxy-alpha-D-glucose = dTDP-4-dehydro-beta-L-rhamnose [RHEA:16969]
Member: dTDP-4-dehydrorhamnose reductase (EC 1.1.1.133). Genes: SAMN02745674_02439 (A0A1T4RX67)
  dTDP-beta-L-rhamnose + NADP(+) = dTDP-4-dehydro-beta-L-rhamnose + NADPH + H(+) [RHEA:21796]

Pathway: dTDP-L-rhamnose biosynthesis (carbohydrate biosynthesis) in Lysobacter spongiicola DSM 21749.
